Organism: Oryza alta
Source: MapMan bin assignment (PLAZA 5.0)

Genes assigned to this bin (2):
- GWHGAZTO080981
- GWHGAZTO031281

MapMan bin: Protein modification > methylation > protein-S-isoprenylcysteine O-carboxy-methyltransferase
Identifier: 18.10.4
Parent bin: Protein modification > methylation
